One subsystem of Gut microbiome atlas model msp_1831, a genome-scale metabolic model of unclassified Lachnospiraceae (metagenomic species pangenome msp_1831): 9 reactions.
The model file names no subsystems; reactions are grouped by the subsystem or pathway that their identifiers have in BiGG, VMH, KEGG or MetaCyc, so a group may be only a fragment of its pathway.

1. 5'-deoxy-5-fluorocytidine aminohydrolase, EC 3.5.4.5
   NH3 + Doxifluridine -> H2O + H+ + 5'-Deoxy-5-fluorocytidine  (cytosol)

2. 5-fluorouridine monophosphate:diphosphate, EC 2.4.2.10
   PRPP + 5-FU -> PPi + 5-Fluorouridine monophosphate  (cytosol)

3. ATP:5-fluorouridine 5'-phosphotransferase, EC 2.7.1.48
   ATP + 5-Fluorouridine <-> ADP + 5-Fluorouridine monophosphate  (cytosol)

4. ATP:5-fluorodeoxyuridine 5'-phosphotransferase, EC 2.7.1.21
   ATP + Floxuridine -> ADP + 5-Fluorodeoxyuridine monophosphate  (cytosol)

5. 6-thioinosine 5'-monophosphate:diphosphate, EC 2.4.2.8
   PRPP + Mercaptopurine <-> PPi + 6-Thioinosine 5'-monophosphate  (cytosol)

6. 6-thioinosine 5'-monophosphate:NAD+ oxidoreductase, EC 1.1.1.205
   H2O + NAD + 6-Thioinosine 5'-monophosphate <-> NADH + H+ + 6-Thioxanthine 5'-monophosphate  (cytosol)

7. 6-methylthiopurine 5'-monophosphate ribonucleotide:diphosphate, EC 2.4.2.8
   PRPP + 6-Methylmercaptopurine -> PPi + 6-Methylthioinosine-5'-monophosphate  (cytosol)

8. 6-thioguanosine monophosphate:diphosphate, EC 2.4.2.8
   PRPP + Thioguanine <-> PPi + 6-Thioguanosine monophosphate  (cytosol)

9. 6-thioxanthine 5'-monophosphate:L-glutamine amido-ligase, EC 6.3.5.2
   PPi + AMP + L-Glutamate + H+ + 6-Thioguanosine monophosphate -> H2O + ATP + L-Glutamine + 6-Thioxanthine 5'-monophosphate  (cytosol)

Subsystem: Drug metabolism - other enzymes